A KEGG organism pathway
Organism: Caldivirga maquilingensis (Prokaryotes > Archaea > Thermoproteota > Caldivirga)
Derived from the reference map by orthology, which does not show that the pathway is active here.

[Reactions]
3-Chloro-2-methyldienelactone => 3-Chloro-2-methylmaleylacetate. 3-Chloro-2-methyldienelactone + H2O <=> 3-Chloro-2-methylmaleylacetate (R09220, EC 3.1.1.45). Catalysed by carboxymethylenebutenolidase: Cmaq_1491.
2-Chloro-5-methyl-cis-dienelactone => 2-Chloro-5-methylmaleylacetate. 2-Chloro-5-methyl-cis-dienelactone + H2O <=> 2-Chloro-5-methylmaleylacetate (R09222, EC 3.1.1.45). Catalysed by carboxymethylenebutenolidase: Cmaq_1491.

This pathway is Toluene degradation - Caldivirga maquilingensis.
KEGG pathway cma00623
Class: Metabolism > Xenobiotics biodegradation and metabolism
